MapMan bin: RNA processing > RNA 5'-end capping
Species: Zoysia japonica ssp. nagirizaki
Database: MapMan bin assignment (PLAZA 5.0)
Identifier: 16.1
Parent bin: RNA processing
Child terms with annotated genes: RNA processing > RNA 5'-end capping > mRNA capping enzyme (2); RNA processing > RNA 5'-end capping > mRNA cap methyltransferase (1); RNA processing > RNA 5'-end capping > CBP80-CBP20 mRNA Cap-Binding complex (CBC) (3)

RNA processing > RNA 5'-end capping > mRNA capping enzyme (2):
Zjn_sc00109.1.g00130.1.am.mkhc, Zjn_sc00207.1.g00080.1.sm.mkhc

RNA processing > RNA 5'-end capping > mRNA cap methyltransferase (1):
- Zjn_sc00063.1.g00820.1.sm.mkhc

RNA processing > RNA 5'-end capping > CBP80-CBP20 mRNA Cap-Binding complex (CBC) (3):
Zjn_sc00003.1.g00680.1.sm.mkhc, Zjn_sc00017.1.g00740.1.sm.mkhc, Zjn_sc00037.1.g01740.1.sm.mkhc
